Organism: Paenibacillus elgii. Proteins placed by automatic annotation (unreviewed entries).

Member: cytochrome-c oxidase (EC 7.1.1.9). Genes: AV654_19095 (A0A163Y1A7)
  4 Fe(II)-[cytochrome c] + O2 + 8 H(+)(in) = 4 Fe(III)-[cytochrome c] + 2 H2O + 4 H(+)(out) [RHEA:11436]

Pathway: oxidative phosphorylation (energy metabolism) in Paenibacillus elgii.
